Porphyrin metabolism - Sinorhizobium fredii HH103
KEGG pathway sfh00860
Organism: Sinorhizobium fredii HH103 (Prokaryotes > Bacteria > Alphaproteobacteria > Sinorhizobium)
The steps and any description are KEGG's general ones. This genome's genes are matched to them by orthology.
Class: Metabolism > Metabolism of cofactors and vitamins

Porphyrins are a group of chemical compounds with the backbone ring structure consisting of four linked pyrrole units. Metal complexes of porphyrins, as well as those of corrinoids with the one-carbon shorter ring structure, play important biological roles. They include iron-containing heme, magnesium-containing chlorophyll, nickel-containing coenzyme F430 and cobalt-containing cobamide (such as vitamin B12 coenzyme) as shown in this map.

## Heme biosynthesis, plants and bacteria, glutamate => heme (module M00121, partly present)
(1) L-Glutamate => L-Glutamyl-tRNA(Glu). tRNA(Glu) + L-Glutamate + ATP <=> L-Glutamyl-tRNA(Glu) + Diphosphate + AMP (R05578, EC 6.1.1.17). Catalysed by glutamyl-tRNA synthetase: gltx3 (SFHH103_02968).
(2) L-Glutamyl-tRNA(Glu) => (S)-4-Amino-5-oxopentanoate. Reaction R04109. No gene is listed for this step.
(3) (S)-4-Amino-5-oxopentanoate => 5-Aminolevulinate. 5-Aminolevulinate <=> (S)-4-Amino-5-oxopentanoate (R02272, EC 5.4.3.8). Catalysed by glutamate-1-semialdehyde 2,1-aminomutase: hemL (SFHH103_05704), atrB (SFHH103_06240).
(4) 5-Aminolevulinate => Porphobilinogen. 2 5-Aminolevulinate <=> Porphobilinogen + 2 H2O (R00036, EC 4.2.1.24). Catalysed by porphobilinogen synthase: hemB (SFHH103_00885).
(5) Porphobilinogen => Hydroxymethylbilane. 4 Porphobilinogen + H2O <=> Hydroxymethylbilane + 4 Ammonia (R00084, EC 2.5.1.61). Catalysed by hydroxymethylbilane synthase: hemC (SFHH103_03234).
(6) Hydroxymethylbilane => Uroporphyrinogen III. Hydroxymethylbilane <=> Uroporphyrinogen III + H2O (R03165, EC 4.2.1.75). Catalysed by uroporphyrinogen-III synthase: hemD (SFHH103_03233).
(7) Uroporphyrinogen III => Coproporphyrinogen III. Uroporphyrinogen III <=> Coproporphyrinogen III + 4 CO2 (R03197, EC 4.1.1.37). Catalysed by uroporphyrinogen decarboxylase: hemE (SFHH103_03498).
(8) Coproporphyrinogen III => Protoporphyrinogen IX. Coproporphyrinogen III + Oxygen <=> Protoporphyrinogen IX + 2 CO2 + 2 H2O (R03220, EC 1.3.3.3). Catalysed by coproporphyrinogen III oxidase: hemF (SFHH103_01561). Alternatively: Coproporphyrinogen III + 2 S-Adenosyl-L-methionine <=> Protoporphyrinogen IX + 2 CO2 + 2 L-Methionine + 2 5'-Deoxyadenosine (R06895, EC 1.3.98.3). Catalysed by oxygen-independent coproporphyrinogen III oxidase: hemN (SFHH103_00924).
(9) Protoporphyrinogen IX => Protoporphyrin. Protoporphyrinogen IX + 3 Acceptor <=> Protoporphyrin + 3 Reduced acceptor (R12605, EC 1.3.99.-). Catalysed by protoporphyrinogen IX oxidase: SFHH103_03497.
(10) Protoporphyrin => Heme. Protoporphyrin + Fe2+ <=> Heme + 2 H+ (R00310, EC 4.98.1.1). Catalysed by protoporphyrin/coproporphyrin ferrochelatase: hemH (SFHH103_02860).

## Cobalamin biosynthesis, aerobic, uroporphyrinogen III => precorrin 2 => cobyrinate a,c-diamide (module M00925, partly present)
(1) Uroporphyrinogen III => Precorrin 2. 2 S-Adenosyl-L-methionine + Uroporphyrinogen III <=> 2 S-Adenosyl-L-homocysteine + Precorrin 2 (R03194, EC 2.1.1.107). Catalysed by uroporphyrin-III C-methyltransferase / precorrin-2 dehydrogenase / sirohydrochlorin ferrochelatase: cysG (SFHH103_01191), cysG (SFHH103_06021); uroporphyrin-III C-methyltransferase: cobA (SFHH103_01743).
(2) Precorrin 2 => Precorrin 3A. S-Adenosyl-L-methionine + Precorrin 2 <=> S-Adenosyl-L-homocysteine + Precorrin 3A + H+ (R03948, EC 2.1.1.130). Catalysed by precorrin-2/cobalt-factor-2 C20-methyltransferase: cobI (SFHH103_02986).
(3) Precorrin 3A => Precorrin 3B. Precorrin 3A + Oxygen + NADH + H+ <=> Precorrin 3B + NAD+ + H2O (R05217, EC 1.14.13.83). Catalysed by precorrin-3B synthase: cobG (SFHH103_02988).
(4) Precorrin 3B => Precorrin 4. S-Adenosyl-L-methionine + Precorrin 3B <=> S-Adenosyl-L-homocysteine + Precorrin 4 (R05180, EC 2.1.1.131). Catalysed by precorrin-3B C17-methyltransferase / cobalt-factor III methyltransferase: cobJ (SFHH103_02985).
(5) Precorrin 4 => Precorrin 5. S-Adenosyl-L-methionine + Precorrin 4 <=> S-Adenosyl-L-homocysteine + Precorrin 5 (R05181, EC 2.1.1.133). Catalysed by precorrin-4/cobalt-precorrin-4 C11-methyltransferase: cobM (SFHH103_02983).
(6) Precorrin 5 => Precorrin 6X. Precorrin 6X + Acetate + S-Adenosyl-L-homocysteine <=> Precorrin 5 + S-Adenosyl-L-methionine + H2O (R05219, EC 2.1.1.152). Catalysed by precorrin-6A synthase: cobF (SFHH103_02989).
(7) Precorrin 6X => Precorrin 6Y. Reaction R05150. No gene is listed for this step.
(8) Precorrin 6Y => Precorrin 8X. 2 S-Adenosyl-L-methionine + Precorrin 6Y <=> 2 S-Adenosyl-L-homocysteine + Precorrin 8X + CO2 (R05149, EC 2.1.1.132). Catalysed by precorrin-6B C5,15-methyltransferase / cobalt-precorrin-6B C5,C15-methyltransferase: cobL (SFHH103_02984).
(9) Precorrin 8X <=> Hydrogenobyrinate (R05177, EC 5.4.99.61). Catalysed by precorrin-8X/cobalt-precorrin-8 methylmutase: cobH (SFHH103_02987).
(10) Hydrogenobyrinate => Hydrogenobyrinate a,c diamide. Hydrogenobyrinate + 2 L-Glutamine + 2 ATP + 2 H2O <=> Hydrogenobyrinate a,c diamide + 2 Orthophosphate + 2 L-Glutamate + 2 ADP (R05224, EC 6.3.5.9). Catalysed by cobyrinic acid a,c-diamide synthase: cobB (SFHH103_01742).
(11) Hydrogenobyrinate a,c diamide => Cob(II)yrinate a,c diamide. Hydrogenobyrinate a,c diamide + Cobalt ion + ATP + H2O <=> Cob(II)yrinate a,c diamide + Orthophosphate + ADP + H+ (R05227, EC 6.6.1.2). Catalysed by cobaltochelatase CobN: cobN (SFHH103_01748); cobaltochelatase CobS: cobs3 (SFHH103_02642); cobaltochelatase CobT: cobt3 (SFHH103_02641).

## Cobalamin biosynthesis, anaerobic, uroporphyrinogen III => sirohydrochlorin => cobyrinate a,c-diamide (module M00924, partly present)
(1) Uroporphyrinogen III => Precorrin 2. Reaction R03194 (cysG, cobA), as in step 1 of module M00925.
(2) Precorrin 2 => Sirohydrochlorin. Precorrin 2 + NAD+ <=> Sirohydrochlorin + NADH + H+ (R03947, EC 1.3.1.76). Catalysed by uroporphyrin-III C-methyltransferase / precorrin-2 dehydrogenase / sirohydrochlorin ferrochelatase: cysG.
(3) Sirohydrochlorin => Cobalt-sirohydrochlorin. Reaction R05807. No gene is listed for this step.
(4) Cobalt-sirohydrochlorin => Cobalt-factor III. Cobalt-sirohydrochlorin + S-Adenosyl-L-methionine <=> Cobalt-factor III + S-Adenosyl-L-homocysteine (R05808, EC 2.1.1.151). Catalysed by precorrin-2/cobalt-factor-2 C20-methyltransferase: cobI.
(5) Cobalt-factor III => Cobalt-precorrin 4. S-Adenosyl-L-methionine + Cobalt-factor III + Reduced acceptor <=> S-Adenosyl-L-homocysteine + Cobalt-precorrin 4 + Acceptor (R11580, EC 2.1.1.272). Catalysed by precorrin-3B C17-methyltransferase / cobalt-factor III methyltransferase: cobJ.
(6) Cobalt-precorrin 4 => Cobalt-precorrin 5A. Cobalt-precorrin 4 + S-Adenosyl-L-methionine <=> Cobalt-precorrin 5A + S-Adenosyl-L-homocysteine (R05810, EC 2.1.1.271). Catalysed by precorrin-4/cobalt-precorrin-4 C11-methyltransferase: cobM.
(7) Cobalt-precorrin 5A => Cobalt-precorrin 5B. Cobalt-precorrin 5A + H2O <=> Cobalt-precorrin 5B + Acetaldehyde (R07772, EC 3.7.1.12). Catalysed by cobalt-precorrin 5A hydrolase: cobE (SFHH103_01744).
(8) Cobalt-precorrin 5B => Cobalt-precorrin 6. Reaction R07773. No gene is listed for this step.
(9) Cobalt-precorrin 6 => Cobalt-dihydro-precorrin 6. Reaction R05812. No gene is listed for this step.
(10) Cobalt-dihydro-precorrin 6 => Cobalt-precorrin 7. Cobalt-dihydro-precorrin 6 + S-Adenosyl-L-methionine <=> Cobalt-precorrin 7 + S-Adenosyl-L-homocysteine + CO2 (R07774, EC 2.1.1.196). Catalysed by precorrin-6B C5,15-methyltransferase / cobalt-precorrin-6B C5,C15-methyltransferase: cobL.
(11) Cobalt-precorrin 7 => Cobalt-precorrin 8. Cobalt-precorrin 7 + S-Adenosyl-L-methionine <=> Cobalt-precorrin 8 + S-Adenosyl-L-homocysteine (R07775, EC 2.1.1.289). Catalysed by precorrin-6B C5,15-methyltransferase / cobalt-precorrin-6B C5,C15-methyltransferase: cobL.
(12) Cobalt-precorrin 8 <=> Cobyrinate (R05814, EC 5.4.99.60). Catalysed by precorrin-8X/cobalt-precorrin-8 methylmutase: cobH.
(13) Cobyrinate => Cob(II)yrinate a,c diamide. Cobyrinate + 2 L-Glutamine + 2 ATP + 2 H2O <=> Cob(II)yrinate a,c diamide + 2 L-Glutamate + 2 ADP + 2 Orthophosphate (R05815, EC 6.3.5.11). Catalysed by cobyrinic acid a,c-diamide synthase: cobB.

## Cobalamin biosynthesis, cobyrinate a,c-diamide => cobalamin (module M00122, partly present)
(1) Cob(II)yrinate a,c diamide => Adenosyl cobyrinate a,c diamide. 2 ATP + 2 Cob(II)yrinate a,c diamide + [Reduced NADPH---hemoprotein reductase] <=> 2 Triphosphate + 2 Adenosyl cobyrinate a,c diamide + [Oxidized NADPH---hemoprotein reductase] (R12184, EC 2.5.1.17). Catalysed by cob(I)alamin adenosyltransferase: SFHH103_02612; cob(I)alamin adenosyltransferase: cobO (SFHH103_01747).
(2) Adenosyl cobyrinate a,c diamide => Adenosyl cobyrinate hexaamide. Adenosyl cobyrinate a,c diamide + 4 L-Glutamine + 4 ATP + 4 H2O <=> Adenosyl cobyrinate hexaamide + 4 L-Glutamate + 4 Orthophosphate + 4 ADP (R05225, EC 6.3.5.10). Catalysed by adenosylcobyric acid synthase: cobQ (SFHH103_01753).
(3) Adenosyl cobyrinate hexaamide => Adenosyl cobinamide. ATP + Adenosyl cobyrinate hexaamide + (R)-1-Aminopropan-2-ol <=> ADP + Orthophosphate + Adenosyl cobinamide (R07302, EC 6.3.1.10). Catalysed by cobalamin biosynthesis protein CobC: cobC (SFHH103_01741); adenosylcobinamide-phosphate synthase: cobD (SFHH103_01740).
(4) Adenosyl cobinamide => Adenosyl cobinamide phosphate. Adenosyl cobinamide + ATP <=> Adenosyl cobinamide phosphate + ADP (R05221, EC 2.7.1.156). Catalysed by adenosylcobinamide kinase / adenosylcobinamide-phosphate guanylyltransferase: cobU (SFHH103_01750). Alternatively: Adenosyl cobinamide + GTP <=> Adenosyl cobinamide phosphate + GDP (R06558, EC 2.7.1.156). Catalysed by adenosylcobinamide kinase / adenosylcobinamide-phosphate guanylyltransferase: cobU.
* Alternative to steps 3-4: Adenosyl cobyrinate hexaamide => Adenosyl cobinamide phosphate. Adenosyl cobyrinate hexaamide + D-1-Aminopropan-2-ol O-phosphate + ATP <=> Adenosyl cobinamide phosphate + ADP + Orthophosphate (R06529, EC 6.3.1.10). Catalysed by cobalamin biosynthesis protein CobC: cobC; adenosylcobinamide-phosphate synthase: cobD.
(5) Adenosyl cobinamide phosphate => Adenosine-GDP-cobinamide. Adenosyl cobinamide phosphate + GTP <=> Adenosine-GDP-cobinamide + Diphosphate (R05222, EC 2.7.7.62). Catalysed by adenosylcobinamide kinase / adenosylcobinamide-phosphate guanylyltransferase: cobU.
(6) New starting compound: Dimethylbenzimidazole => N1-(5-Phospho-alpha-D-ribosyl)-5,6-dimethylbenzimidazole. Nicotinate D-ribonucleotide + Dimethylbenzimidazole <=> Nicotinate + N1-(5-Phospho-alpha-D-ribosyl)-5,6-dimethylbenzimidazole + H+ (R04148, EC 2.4.2.21). Catalysed by nicotinate-nucleotide--dimethylbenzimidazole phosphoribosyltransferase: cobt1 (SFHH103_01611).
(7) N1-(5-Phospho-alpha-D-ribosyl)-5,6-dimethylbenzimidazole => alpha-Ribazole. Reaction R04594. No gene is listed for this step.
(8) Adenosine-GDP-cobinamide + alpha-Ribazole => Cobamide coenzyme. Cobamide coenzyme + GMP <=> Adenosine-GDP-cobinamide + alpha-Ribazole (R05223, EC 2.7.8.26). Catalysed by adenosylcobinamide-GDP ribazoletransferase: cobs1 (SFHH103_01612).

## Further reactions
* Coproporphyrin III => Fe-coproporphyrin III. Fe-coproporphyrin III + 2 H+ <=> Coproporphyrin III + Fe2+ (R11329, EC 4.99.1.9). Catalysed by protoporphyrin/coproporphyrin ferrochelatase: hemH.
* Glycine => 5-Aminolevulinate. Succinyl-CoA + Glycine <=> 5-Aminolevulinate + CoA + CO2 (R00830, EC 2.3.1.37). Catalysed by 5-aminolevulinate synthase: hemA (SFHH103_03095), hemA (SFHH103_05259).
* Sirohydrochlorin => Siroheme. Siroheme + 2 H+ <=> Fe2+ + Sirohydrochlorin (R02864, EC 4.99.1.4). Catalysed by uroporphyrin-III C-methyltransferase / precorrin-2 dehydrogenase / sirohydrochlorin ferrochelatase: cysG.
* Cob(II)yrinate a,c diamide => Cob(I)yrinate a,c diamide. 2 Cob(II)yrinate a,c diamide + Reduced FMN <=> 2 Cob(I)yrinate a,c diamide + FMN + 2 H+ (R05218, EC 1.16.8.-). Catalysed by cob(II)yrinic acid a,c-diamide reductase: SFHH103_01413.
* Cob(I)yrinate a,c diamide => Adenosyl cobyrinate a,c diamide. Cob(I)yrinate a,c diamide + ATP <=> Adenosyl cobyrinate a,c diamide + Triphosphate (R05220, EC 2.5.1.17). Catalysed by cob(I)alamin adenosyltransferase: SFHH103_02612; cob(I)alamin adenosyltransferase: cobO.
* Uroporphyrinogen I => Coproporphyrinogen I. Uroporphyrinogen I <=> Coproporphyrinogen I + 4 CO2 (R04972, EC 4.1.1.37). Catalysed by uroporphyrinogen decarboxylase: hemE.
* Fe2+ => Fe3+. Oxygen + 4 Fe2+ + 4 H+ <=> 4 Fe3+ + 2 H2O (R00078, EC 1.16.3.1). Catalysed by bacterioferritin: bfr (SFHH103_03210).
* Heme O => Heme A. Heme O + H2O + 2 Acceptor <=> Heme A + 2 Reduced acceptor (R07412, EC 1.17.99.9). Catalysed by heme a synthase: Heme A synthase HAS (SFHH103_00956).
* Heme => Biliverdin-IX-delta + Fe2+. Heme + 3 Reduced acceptor + 3 Oxygen <=> Biliverdin-IX-delta + CO + Fe2+ + 3 Acceptor + 3 H2O (R11816, EC 1.14.99.58). Catalysed by heme oxygenase (biliverdin-IX-beta and delta-forming): SFHH103_02238.
* Heme => Biliverdin-IX-beta + Fe2+. Heme + 3 Reduced acceptor + 3 Oxygen <=> Biliverdin-IX-beta + CO + Fe2+ + 3 Acceptor + 3 H2O (R11817, EC 1.14.99.58). Catalysed by heme oxygenase (biliverdin-IX-beta and delta-forming): SFHH103_02238.
* Cob(I)alamin => Cobamide coenzyme. ATP + Cob(I)alamin <=> Triphosphate + Cobamide coenzyme (R01492, EC 2.5.1.17). Catalysed by cob(I)alamin adenosyltransferase: SFHH103_02612; cob(I)alamin adenosyltransferase: cobO.
* Cobinamide => Adenosyl cobinamide. ATP + Cobinamide <=> Triphosphate + Adenosyl cobinamide (R07268, EC 2.5.1.17). Catalysed by cob(I)alamin adenosyltransferase: SFHH103_02612; cob(I)alamin adenosyltransferase: cobO.

## Compounds on the reference map, across all species
L-Glutamate; Heme; Glycine; L-Threonine; Cobamide coenzyme; 5-Aminolevulinate; Bilirubin; Biliverdin; Cytochrome c; Cob(II)alamin; Siroheme; Cob(I)alamin; Porphobilinogen; Aquacob(III)alamin; Hydroxymethylbilane; Uroporphyrinogen III; Protoporphyrinogen IX; Hemoglobin; Chlorophyllide; Protoporphyrin; Precorrin 2; Uroporphyrin III; 4,5-Dioxopentanoate; Cyanocobalamin; Protochlorophyllide; L-Glutamyl-tRNA(Glu); Transferrin[Fe(II)]2; Dimethylbenzimidazole; Transferrin[Fe(III)]2; (R)-1-Aminopropan-2-ol; Coproporphyrinogen III; Aminoimidazole ribotide; Magnesium protoporphyrin; (S)-4-Amino-5-oxopentanoate; D-1-Aminopropan-2-ol O-phosphate; Magnesium protoporphyrin monomethyl ester; N1-(5-Phospho-alpha-D-ribosyl)-5,6-dimethylbenzimidazole; Chlorophyll a; Chlorophyll b; Uroporphyrinogen I; Uroporphyrin I; Coproporphyrinogen I; Coproporphyrin I; Coproporphyrin III; Precorrin 3A; Cobyrinate; Cobinamide; alpha-Ribazole; Coenzyme F430; Sirohydrochlorin; Apoferritin; Apotransferrin; Oxyhemoglobin; Myoglobin; Cytochrome a; Catalase; Peroxidase; (3Z)-Phycocyanobilin; Bilirubin beta-diglucuronide; L-Urobilinogen; I-Urobilinogen; D-Urobilinogen; L-Urobilin; Urobilin; D-Urobilin; Pheophytin a; Bacteriopheophytin; (3Z)-Phycoerythrobilin; (3Z)-Phytochromobilin; Precorrin 6Y; Precorrin 6X; Hydrogenobyrinate; Precorrin 3B; Precorrin 4; Precorrin 8X; Precorrin 5; Hydrogenobyrinate a,c diamide; Cob(II)yrinate a,c diamide; Cob(I)yrinate a,c diamide; Adenosyl cobyrinate a,c diamide; Adenosyl cobyrinate hexaamide; Adenosyl cobinamide; Adenosyl cobinamide phosphate; Adenosine-GDP-cobinamide; Bacteriochlorophyll a; Bacteriochlorophyll b; Cobalt-sirohydrochlorin; Cobalt-precorrin 4; Cobalt-precorrin 6; Cobalt-dihydro-precorrin 6; Cobalt-precorrin 8; 15,16-Dihydrobiliverdin; 13(1)-Hydroxy-magnesium-protoporphyrin IX 13-monomethyl ester; 13(1)-Oxo-magnesium-protoporphyrin IX 13-monomethyl ester; Divinylprotochlorophyllide; Divinyl chlorophyllide a; Divinylchlorophyll a; Zn-Bacteriochlorophyll a; L-Threonine O-3-phosphate; Fe2+; Fe3+; Heme A; Heme O; Cobalt-precorrin 5A; Cobalt-precorrin 5B; Cobalt-precorrin 7; 7(1)-Hydroxychlorophyllide a; Chlorophyllide b; Cobalt-factor III; Pheophorbide a; Red chlorophyll catabolite; Pyropheophorbide a; Primary fluorescent chlorophyll catabolite; 7(1)-Hydroxychlorophyll a; 3-Vinylbacteriochlorophyllide a; 3-Hydroxyethylbacteriochlorophyllide a; 3-Hydroxyethylchlorophyllide a; Bacteriochlorophyllide a; Bacteriochlorophyllide b; 8-Ethyl-12-methyl-3-vinylbacteriochlorophyllide d; Bacteriochlorophyllide d; Bacteriochlorophyllide c; Bacteriochlorophyll d; Bacteriochlorophyll c; Ferritin; 5-Oxo-delta-bilirubin; Geranylgeranyl bacteriochlorophyllide a; Fe-coproporphyrin III; 8,12-Diethyl-3-vinylbacteriochlorophyllide d; 12-Ethyl-8-propyl-3-vinylbacteriochlorophyllide d; 12-Ethyl-8-isobutyl-3-vinylbacteriochlorophyllide d; 8-Ethyl-12-methylbacteriochlorophyllide d; 8,12-Diethylbacteriochlorophyllide d; 12-Ethyl-8-propylbacteriochlorophyllide d; 12-Ethyl-8-isobutylbacteriochlorophyllide d; Geranylgeranyl bacteriochlorophyllide b; Nickel-sirohydrochlorin; Nickel-sirohydrochlorin a,c-diamide; 15,17(3)-Seco-F430-17(3)-acid; Bacteriochlorophyllide e; Biliverdin-IX-delta; Biliverdin-IX-beta; 5-Hydroxybenzimidazole; 12,18-Didecarboxysiroheme; Dihydro-heme d1; Heme d1; 5-Methoxybenzimidazole; 5-Methoxy-6-methylbenzimidazole

## Related pathways
* Purine metabolism; Alanine, aspartate and glutamate metabolism; Glycine, serine and threonine metabolism; Riboflavin metabolism
